# Pathways of neurodegeneration - multiple diseases - Dasypus novemcinctus (nine-banded armadillo) (part 1 of 2)
KEGG pathway dnm05022
Organism: Dasypus novemcinctus (nine-banded armadillo) (Eukaryotes > Animals > Mammals > other Eutheria)
The steps and any description are KEGG's general ones. This genome's genes are matched to them by orthology.
Class: Human Diseases > Neurodegenerative disease

Neurodegeneration is generally defined as progressive, irreversible loss of neurons, which may affect either the peripheral or central nervous system (CNS). Neurodegenerative diseases (NDs) include highly debilitating illnesses, such as Alzheimer (AD), Parkinson disease (PD), amyotrophic lateral sclerosis, Huntington disease, spinocerebellar ataxias, and prion diseases (PrD). The hallmark event, which is thought to be at the root of these diseases, is the progressive accumulation of misfolded protein aggregates. Major basic processes include abnormal protein dynamics due to deficiency of the ubiquitin-proteosome-autophagy system, oxidative stress and free radical formation, endoplasmic reticulum stress, mitochondrial dysfunction and (secondary) disruptions of axonal transport.

Interactions and regulation (reference wiring, genes placed by orthology)
Key: -> activation, -| inhibition, => induced expression, =| repressed expression, --- binding, -+- dissociation, ..> indirect effect, -/- lost interaction, ... state change.
Protein --- RPS27A group (RPS27A, UBB, UBC, 101430401 [RP-L40e], 101433896 [RP-L40e], 101434452 [RP-L40e], 101435506 [RP-L40e], 111759830 [RP-L40e], 101429945 [RP-S27Ae], 101412320 [UBB_C], 101425186 [UBB_C])
PRNP -| the complex of PSMA6 group (PSMA6, PSMA2, PSMA4, PSMA7, PSMA8, PSMA5, PSMA1, PSMA3, PSMB6, PSMB7, PSMB3, PSMB2, PSMB5, PSMB1, PSMB4, 101426202 [PSMA3], 101428566 [PSMB7], 101417745 [PSMB3]) + PSMC2 group (PSMC2, PSMC1, PSMC4, PSMC6, PSMC3, PSMC5, PSMD2, PSMD1, PSMD3, PSMD9, PSMD12, PSMD11, PSMD6, PSMD7, PSMD13, PSMD4, PSMD14, PSMD8, ADRM1)
SOD1 -| the complex of PSMA6 group + PSMC2 group
SNCA -| the complex of PSMA6 group + PSMC2 group
Amyloid beta protein 40/Amyloid beta protein 42 -| the complex of PSMA6 group + PSMC2 group
HTT -| the complex of PSMA6 group + PSMC2 group
TARDBP -> PSMA6 group (indirect effect)
Amyloid beta protein 40/Amyloid beta protein 42 -> CHRM1/CHRM3/CHRM5; GRIN2A/GRIN2B/GRIN2C
Amyloid beta protein 40/Amyloid beta protein 42 -> GRM5 (indirect effect)
CHRM1/CHRM3/CHRM5 -> GNA11/101411610 [GNAQ]
GNA11/101411610 [GNAQ] -> PLCB3 group (PLCB3, PLCB4, PLCB1, PLCB2, PLCG1)
PLCB3 group -> Diacylglycerol; D-myo-Inositol 1,4,5-trisphosphate
Diacylglycerol -> PRKCA/PRKCB/PRKCG
PRKCA/PRKCB/PRKCG -| TRPC3
D-myo-Inositol 1,4,5-trisphosphate -> ITPR1/ITPR2/ITPR3
GRM5 -> GNA11/101411610 [GNAQ]
Acetylcholine -> CHRM1/CHRM3/CHRM5
SPTBN2 -| GRM1 (phosphorylation)
GRM1 -> GNA11/101411610 [GNAQ]
UBE2L3/UBE2L6 --- RPS27A group
PRNP -> GRIN2A/GRIN2B/GRIN2C (indirect effect)
PSEN1/PSEN2 -> ITPR1/ITPR2/ITPR3; RYR1/RYR3
VAPB -| ATF6
ATF6 => DDIT3; HSPA5; XBP1
UBA1/UBA7 --- RPS27A group
L-Glutamate -> GRM5; GRIN2A/GRIN2B/GRIN2C; GRIA1 group (GRIA1, GRIA2, GRIA3, GRIA4)
PDYN -> GRIN2A/GRIN2B/GRIN2C
HTT -/- DLG4
DLG4 -> GRIN2A/GRIN2B/GRIN2C
PRKN -> PLCB3 group
HTT -> ITPR1/ITPR2/ITPR3
ATXN2L/ATXN2/ATXN3 -> ITPR1/ITPR2/ITPR3
Calcium cation -> CALML4 group (CALML4, CALM2, CALM1, CALM3, 101430299 [CALM], 101437415 [CALM], 105744587 [CALM])
CALML4 group -> PPP3CC group (PPP3CC, PPP3CA, PPP3CB, PPP3R2)
PPP3CC group -> BAD (dephosphorylation)
BAD -> CYCS group (CYCS, 101413908 [CYC], 101416149 [CYC], 101433110 [CYC], 101442884 [CYC], 111759729 [CYC], 111763660 [CYC], 111764560 [CYC]) (indirect effect)
CYCS group -> CASP9
CASP9 -> CASP3
SOD1 -| HSPA5
HSPA5 -| ATF6; ERN1; EIF2AK3
ERN1 -> XBP1; TRAF2
TRAF2 -> MAP3K5; 101417090 [CASP12]
MAP3K5 -> MAP2K7
MAP2K7 -> MAPK10/MAPK8/MAPK9 (phosphorylation)
XBP1 => DDIT3
EIF2AK3 -> EIF2S1
EIF2S1 -> ATF4/101410879 [ATF4]
ATF4/101410879 [ATF4] => DDIT3
SNCA -| HSPA5
Amyloid beta protein 40/Amyloid beta protein 42 -> CACNA1C group (CACNA1C, CACNA1D, CACNA1F, CACNA1S); CHRNA7; FAS
FAS -> FADD
FADD -> CASP8
CASP8 -> BID
BID -> BAX; BAK1
PRNP -| CACNA1C group
HTT -| STX1A
STX1A -| CACNA1C group
PRNP -| HSPA5
HTT -> MAP3K10
MAP3K10 -> MAP2K7 (phosphorylation)
Rotenone -| ND1 group (ND1, ND2, ND3, ND4, ND4L, ND5, ND6, NDUFV1, NDUFV2, NDUFV3, NDUFA1, NDUFA2, COXFA4, COXFA4L2, NDUFA5, NDUFA6, NDUFA7, NDUFA8, NDUFA9, NDUFA10, NDUFAB1, NDUFA11, NDUFA12, NDUFB1, NDUFB2, NDUFB3, NDUFB4, NDUFB5, NDUFB6, NDUFB8, NDUFB9, NDUFB10, NDUFB11, NDUFS1, NDUFS2, NDUFS3, NDUFS4, NDUFS5, NDUFS6, NDUFS7, NDUFS8, NDUFC1, NDUFC2, 101418803 [NDUFA3], 101420359 [NDUFA5], 101423999 [NDUFA5], 101430818 [NDUFB6], 101447262 [NDUFS7])
FASLG -> FAS
1-Methyl-4-phenylpyridinium -| ND1 group
PINK1 -| ND1 group
SNCA -| ND1 group
TARDBP -| ND1 group
LRRK2 -> CYCS group (indirect effect)
HTT -/- the complex of HIP1 + IFT57 + CASP8
the complex of HIP1 + IFT57 + CASP8 -> CASP3
101417090 [CASP12] -> CASP3
Maneb -| UQCRFS1 group (UQCRFS1, CYTB, CYC1, UQCRC1, UQCRC2, UQCRH, UQCRB, UQCRQ, 101427723 [QCR7], 101416998 [QCR9], 101438337 [QCR10])
SOD1 -| VDAC1; TOMM40/TOMM40L
SOD1 -> Superoxide/Hydrogen peroxide (indirect effect)
Amyloid beta protein 40/Amyloid beta protein 42 -| COX3 group (COX3, COX1, COX2, COX4I2, COX4I1, COX5A, COX5B, COX6A2, COX6A1, COX6B2, COX6B1, COX7A1, COX7A2, COX7A2L, 101412104 [COX5A], 101421632 [COX5A], 101434544 [COX6B], 101441607 [COX6B], 111764248 [COX6B], 101419806 [COX6C], 111763815 [COX6C], 101423721 [COX7B], 101432149 [COX7B], 111759679 [COX7B], 111764174 [COX7B], 111767097 [COX7C], 101435760 [COX8])
HTT -| SDHA group (SDHA, SDHB, SDHC, SDHD, 101424472 [SDHC], 101435630 [SDHD]); UQCRFS1 group
BCL2 -| VDAC1
HTRA2 -| CYCS group
TRAP1 -| CYCS group
APAF1 -> CASP9
PINK1 -/- PRKN
PRKN -/- MFN1/MFN2
Amyloid beta protein 40/Amyloid beta protein 42 -> PPID
Amyloid beta protein 40/Amyloid beta protein 42 -| HSD17B10/101437023 [HSD17B10]
HSD17B10/101437023 [HSD17B10] -> VDAC1 group (VDAC1, SLC25A31, SLC25A6, SLC25A4, SLC25A5, PPIF, VDAC2, VDAC3, 101433135 [SLC25A4S], 101420466 [VDAC2])
VDAC1 group -> CYCS group (indirect effect)
PPID -> VDAC1 group
PARK7/101445205 [PARK7] -/- BCL2L1
BCL2L1 -/- BAX
BAX -> CYCS group (indirect effect)
PRKN -/- BAX
TNF -> TNFRSF1A/TNFRSF1B
MAP3K5 -> MAP2K6 (phosphorylation)
MAP2K6 -> MAPK12 group (MAPK12, MAPK11, MAPK14, MAPK13) (phosphorylation)
OPTN -/- MAP1LC3B/MAP1LC3A/101423479 [MAP1LC]
NEFL -| KIF5C group (KIF5C, KIF5A, KIF5B, KLC3, KLC4, KLC1, KLC2)
the complex of TBK1 + TANK -> SMCR8 (phosphorylation)
the complex of TBK1 + TANK -/- SQSTM1
SQSTM1 -/- MAP1LC3B/MAP1LC3A/101423479 [MAP1LC]
RAB1A -/- C9orf72
C9orf72 -/- the complex of ULK1/ULK2 + ATG13 + ATG101
the complex of ULK1/ULK2 + ATG13 + ATG101 -> the complex of BECN1 + PIK3R4 (phosphorylation)
AMBRA1 -> BECN1 (phosphorylation)
HTT -| BECN1
ATXN3 -/- BECN1
ALS2 -/- RAB5A
ALS2 --- RAC1
PSEN1 -> GSK3B
GSK3B -| KIF5C group (phosphorylation)
NEFM -| KIF5C group
NEFH -| KIF5C group
MTOR -| ULK1/ULK2
ATG101 -> RB1CC1 (phosphorylation)
the complex of BECN1 + PIK3R4 + NRBF2 + PIK3C3 + ATG14 -> 1-Phosphatidyl-1D-myo-inositol 3-phosphate
1-Phosphatidyl-1D-myo-inositol 3-phosphate -> WIPI1/WIPI2; ZFYVE1
ATG2A/ATG2B --- WIPI1/WIPI2
Calcium cation -> PPP3CC group; CAPN1/CAPN2
CAPN1/CAPN2 -> CDK5R1
PPP3CC group -> GSK3B
GSK3B -> MAPT (phosphorylation)
MAPT -| TUBA4A group (TUBA4A, TUBA8, LRRC74B, TUBA1A, 101412632 [TUBA], 101419528 [TUBA], 101426121 [TUBA], 101430720 [TUBA], 101436325 [TUBA], 101437740 [TUBA], 101438629 [TUBA]); TUBB4B group (TUBB4B, TUBB2A, TUBB1, TUBB6, TUBB, TUBB4A, 101414361 [TUBB], 101428068 [TUBB])
CALML4 group -> CAMK2G group (CAMK2G, CAMK2D, CAMK2A, CAMK2B)
CAMK2G group -> MAPT (phosphorylation)
CDK5R1 -> MAPT (phosphorylation)
PRNP -> GSK3B; CSNK2A1/CSNK2A2/CSNK2B
CSNK2A1/CSNK2A2/CSNK2B -| KIF5C group (phosphorylation)
HTT -> MAPK10/MAPK8/MAPK9
MAPK10/MAPK8/MAPK9 -| KIF5C group (phosphorylation)
FZD7 group (FZD7, FZD1, FZD2, FZD3, FZD4, FZD8, FZD5, FZD6, FZD10, FZD9) -> DVL1/DVL3/DVL2
DVL1/DVL3/DVL2 -| GSK3B
GSK3B -| CTNNB1 (phosphorylation)
CDK5 -> MAPT (phosphorylation)
SOD1 -| DNAH10 group (DNAH10, DNAH17, DNAH9, DNAH7, DNAH2, DNAH1, DNAH6, DNAH11, DNAH14, DNAH3, DNAH5, DNAH12, DNALI1, DNAI1, DNAI2, DNAL4)
Amyloid beta protein 40/Amyloid beta protein 42 -> AGER
Amyloid beta protein 40/Amyloid beta protein 42 -> DKK1/DKK4/DKK2 (indirect effect)
DKK1/DKK4/DKK2 -| WNT1 group (WNT1, WNT2, WNT2B, WNT3, WNT3A, WNT4, WNT5A, WNT5B, WNT6, WNT7A, WNT8A, WNT8B, WNT9A, WNT9B, WNT10B, WNT10A, WNT11, WNT16)
WNT1 group -> the complex of LRP5/LRP6 + FZD7 group
AGER -> HRAS group (HRAS, KRAS, NRAS, 101414240 [NRAS]); CYBB/NOX4
CYBB/NOX4 -> Superoxide
Superoxide -> RELA/NFKB1
RELA/NFKB1 => NOS2; PTGS2; TNF; IL6/101429481 [IL6]; IL1A/IL1B; CSF1
HRAS group -> ARAF/BRAF/RAF1
ARAF/BRAF/RAF1 -> MAP2K1/MAP2K2 (phosphorylation)
MAP2K1/MAP2K2 -> MAPK1/MAPK3 (phosphorylation)
[Protein]-N(epsilon)-(carboxymethyl)lysine/[Protein]-N(epsilon)-(carboxyethyl)lysine/[Protein]-pyrraline -> AGER

Genes
WNT2 (101432213): protein Wnt-2 precursor [K00182]
WNT2B (101436827): protein Wnt-2b [K00182]
SDHA (101415994): succinate dehydrogenase [ubiquinone] flavoprotein subunit, mitochondrial [K00234; EC 1.3.5.1]
SDHB (101414828): succinate dehydrogenase [ubiquinone] iron-sulfur subunit, mitochondrial [K00235; EC 1.3.5.1]
101424472: succinate dehydrogenase (ubiquinone) cytochrome b560 subunit [K00236]
SDHC (101443113): succinate dehydrogenase cytochrome b560 subunit, mitochondrial isoform X1 [K00236]
101435630: succinate dehydrogenase (ubiquinone) membrane anchor subunit [K00237]
SDHD (101436746): succinate dehydrogenase [ubiquinone] cytochrome b small subunit, mitochondrial [K00237]
WNT3 (101416017): proto-oncogene Wnt-3 [K00312]
WNT3A (101447314): protein Wnt-3a [K00312]
WNT4 (101425823): protein Wnt-4 [K00408]
UQCRFS1 (101445631): ubiquinol-cytochrome c reductase iron-sulfur subunit [K00411; EC 7.1.1.8]
CYTB (808127): cytochrome b [K00412]
CYC1 (101423259): ubiquinol-cytochrome c reductase cytochrome c1 subunit [K00413]
UQCRC1 (101430732): ubiquinol-cytochrome c reductase core subunit 1 [K00414]
UQCRC2 (101436332): ubiquinol-cytochrome c reductase core subunit 2 [K00415]
UQCRH (101418910): ubiquinol-cytochrome c reductase subunit 6 [K00416]
101427723: ubiquinol-cytochrome c reductase subunit 7 [K00417]
UQCRB (101434572): ubiquinol-cytochrome c reductase subunit 7 [K00417]
UQCRQ (101412746): ubiquinol-cytochrome c reductase subunit 8 [K00418]
101416998: ubiquinol-cytochrome c reductase subunit 9 [K00419]
101438337: ubiquinol-cytochrome c reductase subunit 10 [K00420]
GPX8 (101411075): glutathione peroxidase [K00432; EC 1.11.1.9]
GPX1 (101414904): glutathione peroxidase [K00432; EC 1.11.1.9]
GPX5 (101416117): glutathione peroxidase [K00432; EC 1.11.1.9]
GPX6 (101416538): glutathione peroxidase [K00432; EC 1.11.1.9]
GPX3 (101418559): glutathione peroxidase [K00432; EC 1.11.1.9]
GPX2 (101423601): glutathione peroxidase [K00432; EC 1.11.1.9]
GPX7 (101431234): glutathione peroxidase [K00432; EC 1.11.1.9]
WNT5A (101413304): protein Wnt-5a isoform X1 [K00444]
WNT5B (101441152): protein Wnt-5b [K00444]
WNT6 (101415471): protein Wnt-6 [K00445]
WNT7A (101428728): wingless-type MMTV integration site family, member 7 [K00572]
WNT8A (101419396): protein Wnt-8a [K00714]
WNT8B (101427420): protein Wnt-8b [K00714]
PIK3C3 (101421948): phosphatidylinositol 3-kinase catalytic subunit type 3 [K00914; EC 2.7.1.137]
WNT9A (101412391): LOW QUALITY PROTEIN: protein Wnt-9a [K01064]
WNT9B (101444123): protein Wnt-9b [K01064]
PLCG1 (101411498): 1-phosphatidylinositol 4,5-bisphosphate phosphodiesterase gamma-1 [K01116; EC 3.1.4.11]
WNT10B (101430685): protein Wnt-10b isoform X2 [K01357]
WNT10A (101435527): protein Wnt-10a [K01357]
CAPN1 (101447000): calpain-1 catalytic subunit [K01367; EC 3.4.22.52]
WNT11 (101443001): protein Wnt-11 isoform X3 [K01384]
WNT16 (101415111): protein Wnt-16 [K01558]
APAF1 (101432735): apoptotic protease-activating factor 1 isoform X2 [K02084]
APC2 (101412070): adenomatous polyposis coli protein 2 [K02085]
APC (101415427): adenomatous polyposis coli protein [K02085]
CDK5 (101436006): cyclin-dependent-like kinase 5 isoform X1 [K02090; EC 2.7.11.22]
CTNNB1 (101418767): catenin beta-1 [K02105]
ATP8 (808132): ATP synthase F0 subunit 8 [K02125]
ATP6 (808125): ATP synthase F0 subunit 6 [K02126]
ATP5PB (101428713): ATP synthase F(0) complex subunit B1, mitochondrial [K02127]
ATP5MC2 (101413270): ATP synthase F(0) complex subunit C2, mitochondrial [K02128]
ATP5MC3 (101414657): ATP synthase F(0) complex subunit C3, mitochondrial [K02128]
ATP5MC1 (101416948): ATP synthase F(0) complex subunit C1, mitochondrial [K02128]
ATP5PF (101415478): ATP synthase-coupling factor 6, mitochondrial [K02131]
ATP5F1A (101431325): LOW QUALITY PROTEIN: ATP synthase subunit alpha, mitochondrial [K02132]
ATP5F1B (101438039): ATP synthase subunit beta, mitochondrial [K02133; EC 7.1.2.2]
ATP5F1D (101426373): ATP synthase subunit delta, mitochondrial [K02134]
ATP5F1E (111764544): ATP synthase subunit epsilon, mitochondrial [K02135]
111765510: F-type H+-transporting ATPase subunit epsilon [K02135]
111765918: F-type H+-transporting ATPase subunit epsilon [K02135]
ATP5F1C (101413363): ATP synthase subunit gamma, mitochondrial isoform X4 [K02136]
ATP5PO (101437836): ATP synthase subunit O, mitochondrial [K02137]
ATP5PD (101447272): ATP synthase subunit d, mitochondrial [K02138]
AXIN1 (101411463): axin-1 [K02157]
BAD (101414407): bcl2-associated agonist of cell death [K02158]
BAX (101432154): apoptosis regulator BAX [K02159]
BCL2 (101445333): apoptosis regulator Bcl-2 isoform X1 [K02161]
DKK1 (101411621): dickkopf-related protein 1 [K02165]
DKK4 (101412686): dickkopf-related protein 4 [K02165]
DKK2 (101431536): dickkopf-related protein 2 [K02165]
CALML4 (101412843): calmodulin-like protein 4 isoform X2 [K02183]
CALM2 (101416595): calmodulin-2 [K02183]
CALM1 (101417995): calmodulin-1 [K02183]
CALM3 (101426965): calmodulin-3 [K02183]
101430299: calmodulin-like [K02183]
101437415: calmodulin-like protein 3 [K02183]
105744587: calmodulin-like [K02183]
CASP3 (101441936): caspase-3 isoform X1 [K02187; EC 3.4.22.56]
FZD2 (101443748): LOW QUALITY PROTEIN: frizzled-2 [K02235]
COX1 (808124): cytochrome c oxidase subunit I [K02256; EC 7.1.1.9]
COX2 (808136): cytochrome c oxidase subunit II [K02261]
COX3 (808131): cytochrome c oxidase subunit III [K02262]
COX4I2 (101427164): cytochrome c oxidase subunit 4 [K02263]
COX4I1 (101446249): cytochrome c oxidase subunit 4 [K02263]
101412104: cytochrome c oxidase subunit 5a [K02264]
101421632: cytochrome c oxidase subunit 5a [K02264]
COX5A (101433276): cytochrome c oxidase subunit 5a [K02264]
COX5B (101425303): cytochrome c oxidase subunit 5b [K02265]
COX6A2 (101417009): cytochrome c oxidase subunit 6a [K02266]
COX6A1 (101433033): cytochrome c oxidase subunit 6a [K02266]
101434544: cytochrome c oxidase subunit 6b [K02267]
101441607: cytochrome c oxidase subunit 6b [K02267]
COX6B2 (101445645): cytochrome c oxidase subunit 6b [K02267]
COX6B1 (101445839): cytochrome c oxidase subunit 6b [K02267]
111764248: cytochrome c oxidase subunit 6b [K02267]
101419806: cytochrome c oxidase subunit 6c [K02268]
111763815: cytochrome c oxidase subunit 6c [K02268]
COX7A1 (101413237): cytochrome c oxidase subunit 7a [K02270]
COX7A2 (101414536): cytochrome c oxidase subunit 7a [K02270]
COX7A2L (101418796): cytochrome c oxidase subunit 7a [K02270]
101423721: cytochrome c oxidase subunit 7b [K02271]
101432149: cytochrome c oxidase subunit 7b [K02271]
111759679: cytochrome c oxidase subunit 7b [K02271]
111764174: cytochrome c oxidase subunit 7b [K02271]
111767097: cytochrome c oxidase subunit 7c [K02272]
101435760: cytochrome c oxidase subunit 8 [K02273]
FZD3 (101417966): frizzled-3 [K02329]
DVL1 (101411225): segment polarity protein dishevelled homolog DVL-1 [K02353]
DVL3 (101435196): segment polarity protein dishevelled homolog DVL-3 isoform X1 [K02353]
DVL2 (101439692): LOW QUALITY PROTEIN: segment polarity protein dishevelled homolog DVL-2 [K02353]
FZD4 (101431024): LOW QUALITY PROTEIN: frizzled-4 [K02354]
FADD (101415698): FAS-associated death domain protein [K02373]
FZD8 (101434005): LOW QUALITY PROTEIN: frizzled-8 [K02375]
FZD5 (101436426): frizzled-5 [K02375]
FZD6 (101426088): frizzled-6 [K02376]
FZD7 (101422116): frizzled-7 [K02432]
FZD1 (101426543): frizzled-1 [K02432]
NFKB1 (101437556): LOW QUALITY PROTEIN: nuclear factor NF-kappa-B p105 subunit [K02580]
PRKCA (101447838): protein kinase C alpha type isoform X1 [K02677; EC 2.7.11.13]
PSMA1 (101441413): LOW QUALITY PROTEIN: proteasome subunit alpha type-1 [K02725; EC 3.4.25.1]
PSMA2 (101442089): proteasome subunit alpha type-2 [K02726; EC 3.4.25.1]
PSMA3 (101420460): proteasome subunit alpha type-3 isoform X1 [K02727; EC 3.4.25.1]
101426202: 20S proteasome subunit alpha 7 [K02727; EC 3.4.25.1]
PSMA4 (101424495): proteasome subunit alpha type-4 [K02728; EC 3.4.25.1]
PSMA5 (101423206): LOW QUALITY PROTEIN: proteasome subunit alpha type-5 [K02729; EC 3.4.25.1]
PSMA6 (101413442): proteasome subunit alpha type-6 [K02730; EC 3.4.25.1]
PSMA7 (101416667): proteasome subunit alpha type-7 [K02731; EC 3.4.25.1]
PSMA8 (101442217): proteasome subunit alpha type-7-like isoform X1 [K02731; EC 3.4.25.1]
PSMB1 (101434834): proteasome subunit beta type-1 [K02732; EC 3.4.25.1]
PSMB2 (101426960): proteasome subunit beta type-2 [K02734; EC 3.4.25.1]
PSMB3 (101416657): proteasome subunit beta type-3 [K02735; EC 3.4.25.1]
101417745: 20S proteasome subunit beta 3 [K02735; EC 3.4.25.1]
PSMB4 (101427222): proteasome subunit beta type-4 [K02736; EC 3.4.25.1]
PSMB5 (101414488): proteasome subunit beta type-5 [K02737; EC 3.4.25.1]
PSMB6 (101411043): LOW QUALITY PROTEIN: proteasome subunit beta type-6 [K02738; EC 3.4.25.1]
PSMB7 (101421409): proteasome subunit beta type-7 [K02739; EC 3.4.25.1]
101428566: 20S proteasome subunit beta 2 [K02739; EC 3.4.25.1]
HRAS (101419480): GTPase HRas isoform X1 [K02833]
FZD10 (101429184): frizzled-10 [K02842]
FZD9 (101437790): frizzled-9 [K02842]
101430401: ubiquitin-large subunit ribosomal protein L40e [K02927]
101433896: ubiquitin-large subunit ribosomal protein L40e [K02927]
101434452: ubiquitin-large subunit ribosomal protein L40e [K02927]
101435506: ubiquitin-large subunit ribosomal protein L40e [K02927]
111759830: ubiquitin-large subunit ribosomal protein L40e [K02927]
101429945: ubiquitin-small subunit ribosomal protein S27Ae [K02977]
RPS27A (101434303): ubiquitin-40S ribosomal protein S27a [K02977]
PSMD2 (101432441): 26S proteasome non-ATPase regulatory subunit 2 [K03028]
PSMD4 (101421174): 26S proteasome non-ATPase regulatory subunit 4 isoform X1 [K03029]
PSMD14 (101420685): 26S proteasome non-ATPase regulatory subunit 14 [K03030]
PSMD8 (101433348): 26S proteasome non-ATPase regulatory subunit 8 [K03031]
PSMD1 (101423375): 26S proteasome non-ATPase regulatory subunit 1 [K03032]
PSMD3 (101431882): 26S proteasome non-ATPase regulatory subunit 3 [K03033]
PSMD12 (101420436): LOW QUALITY PROTEIN: 26S proteasome non-ATPase regulatory subunit 12 [K03035]
PSMD11 (101439386): LOW QUALITY PROTEIN: 26S proteasome non-ATPase regulatory subunit 11 [K03036]
PSMD6 (101431001): 26S proteasome non-ATPase regulatory subunit 6 [K03037]
PSMD7 (101443291): 26S proteasome non-ATPase regulatory subunit 7 [K03038]
PSMD13 (101415689): 26S proteasome non-ATPase regulatory subunit 13 [K03039]
PSMC2 (101446378): 26S proteasome regulatory subunit 7 [K03061]
PSMC1 (101416831): 26S proteasome regulatory subunit 4 [K03062]
PSMC4 (101414631): 26S proteasome regulatory subunit 6B [K03063]
PSMC6 (101428360): 26S proteasome regulatory subunit 10B [K03064]
PSMC3 (101436834): 26S proteasome regulatory subunit 6A isoform X1 [K03065]
PSMC5 (101445299): 26S protease regulatory subunit 8 [K03066]
LRP5 (101416179): low-density lipoprotein receptor-related protein 5 [K03068]
LRP6 (101423227): low-density lipoprotein receptor-related protein 6 [K03068]
FRAT1 (101447222): proto-oncogene FRAT1 [K03069]
GSK3B (101417330): glycogen synthase kinase-3 beta isoform X1 [K03083; EC 2.7.11.26]
FRAT2 (101434851): frequently rearranged in advanced T-cell lymphomas 2 [K03096]
CSNK2A1 (101413366): casein kinase II subunit alpha [K03097; EC 2.7.11.1]
CSNK2A2 (101423354): casein kinase II subunit alpha' [K03097; EC 2.7.11.1]
CSNK2B (101438650): casein kinase II subunit beta [K03115]
TNF (101420445): tumor necrosis factor [K03156]
TNFRSF1A (101431862): tumor necrosis factor receptor superfamily member 1A [K03158]
TRAF2 (101412100): TNF receptor-associated factor 2 [K03173; EC 2.3.2.27]
UBA1 (101447210): ubiquitin-like modifier-activating enzyme 1 isoform X1 [K03178; EC 6.2.1.45]
WNT1 (101431125): proto-oncogene Wnt-1 [K03209]
EIF2S1 (101421250): eukaryotic translation initiation factor 2 subunit 1 [K03237]
CAT (101411637): catalase [K03781; EC 1.11.1.6]
CAPN2 (101424691): calpain-2 catalytic subunit isoform X2 [K03853; EC 3.4.22.53]
ND1 (808126): NADH dehydrogenase subunit 1 [K03878; EC 7.1.1.2]
ND2 (808135): NADH dehydrogenase subunit 2 [K03879; EC 7.1.1.2]
ND3 (808128): NADH dehydrogenase subunit 3 [K03880; EC 7.1.1.2]
ND4 (808133): NADH dehydrogenase subunit 4 [K03881; EC 7.1.1.2]
ND4L (808134): NADH dehydrogenase subunit 4L [K03882; EC 7.1.1.2]
ND5 (808129): NADH dehydrogenase subunit 5 [K03883; EC 7.1.1.2]
ND6 (808130): NADH dehydrogenase subunit 6 [K03884; EC 7.1.1.2]
NDUFS1 (101421930): NADH dehydrogenase (ubiquinone) Fe-S protein 1 [K03934; EC 7.1.1.2]
NDUFS2 (101411659): NADH dehydrogenase [ubiquinone] iron-sulfur protein 2, mitochondrial [K03935; EC 7.1.1.2]
NDUFS3 (101439844): LOW QUALITY PROTEIN: NADH dehydrogenase [ubiquinone] iron-sulfur protein 3, mitochondrial [K03936; EC 7.1.1.2]
NDUFS4 (101446493): NADH dehydrogenase [ubiquinone] iron-sulfur protein 4, mitochondrial [K03937]
NDUFS5 (101435697): NADH dehydrogenase [ubiquinone] iron-sulfur protein 5 [K03938]
NDUFS6 (101413207): NADH dehydrogenase [ubiquinone] iron-sulfur protein 6, mitochondrial [K03939]
NDUFS7 (101446824): NADH dehydrogenase (ubiquinone) Fe-S protein 7 [K03940; EC 7.1.1.2]
101447262: NADH dehydrogenase (ubiquinone) Fe-S protein 7 [K03940; EC 7.1.1.2]
NDUFS8 (101438902): NADH dehydrogenase [ubiquinone] iron-sulfur protein 8, mitochondrial isoform X1 [K03941; EC 7.1.1.2]
NDUFV1 (101437750): NADH dehydrogenase [ubiquinone] flavoprotein 1, mitochondrial [K03942; EC 7.1.1.2]
NDUFV2 (101444678): NADH dehydrogenase [ubiquinone] flavoprotein 2, mitochondrial [K03943; EC 7.1.1.2]
NDUFV3 (101422946): NADH dehydrogenase [ubiquinone] flavoprotein 3, mitochondrial isoform X1 [K03944]
NDUFA1 (111766325): NADH dehydrogenase [ubiquinone] 1 alpha subcomplex subunit 1 [K03945]
NDUFA2 (101425978): NADH dehydrogenase [ubiquinone] 1 alpha subcomplex subunit 2 [K03946]
101418803: NADH dehydrogenase (ubiquinone) 1 alpha subcomplex subunit 3 [K03947]
COXFA4 (101417423): cytochrome c oxidase subunit NDUFA4 [K03948]
